Iron-sulfur cluster biosynthesis in Penicillium subrubescens

Class: Cofactor biosynthesis. Proteins placed by automatic annotation (unreviewed entries).

Other members. Genes: PENSUB_10982 (A0A1Q5T6V3)
